Organism: Danio rerio

Inferred computationally, by protein orthology, from the curated human pathway; names of forms and residue numbers follow that pathway's proteins.

Steps in order:

Step 1. G alpha-olf:GTP binds to Gi alpha1:GTP:adenylate cyclase complex
Reaction: G alpha-olf:GTP + G-protein alpha (i):GTP:Adenylate cyclase → (Gi alpha1:GTP:Adenylate cyclase):(G alpha-olf:GTP)
Takes place in: plasma membrane
Where:
  G alpha-olf:GTP = complex of GNAL, GTP
  G-protein alpha (i):GTP:Adenylate cyclase = complex of Adenylate cyclase (Mg2+ cofactor), G alpha (i): GTP
  Adenylate cyclase (Mg2+ cofactor) = complex of 2 Mg2+, Adenylate cyclase
  Adenylate cyclase = any of ADCY2 (adcy2b), E7FDV3, ADCY4 (adcy2b), ADCY6 (adcy6a), ADCY1 (adcy1b), ADCY5, ADCY8
  G alpha (i): GTP = complex of GTP, G alpha (i)
  G alpha (i) = any of GNAI3, GNAI1, GNAI2 (gnai2b), GNAT3 (gnat1)
  (Gi alpha1:GTP:Adenylate cyclase):(G alpha-olf:GTP) = complex of G alpha-olf:GTP, G-protein alpha (i):GTP:Adenylate cyclase
References, PMID: 1658606, 9865521, 17230639
Leads to: step 2

Step 2. Adenylate cyclase increases the GTPase activity of G alpha-olf
Reaction: (Gi alpha1:GTP:Adenylate cyclase):(G alpha-olf:GTP) [plasma membrane] → (Gi alpha1:GTP:Adenylate cyclase):(G alpha-olf:GDP) [plasma membrane] + Pi [cytosol]
Catalysed by: (Gi alpha1:GTP:Adenylate cyclase):(G alpha-olf:GTP) [plasma membrane], GTPase activity (active unit: G alpha-olf:GTP) (EC 3.6.5.-)
Where:
  (Gi alpha1:GTP:Adenylate cyclase):(G alpha-olf:GDP) = complex of G alpha-olf:GDP complex, G-protein alpha (i):GTP:Adenylate cyclase
  G alpha-olf:GDP complex = complex of GDP, GNAL
References, PMID: 7937899
Leads to: step 3

Step 3. Adenylate cyclase increases the GTPase activity of Gi alpha
Reaction: (Gi alpha1:GTP:Adenylate cyclase):(G alpha-olf:GTP) [plasma membrane] → (Gi alpha1:GDP:Adenylate cyclase):(G alpha-olf:GDP) [plasma membrane] + Pi [cytosol]
Catalysed by: (Gi alpha1:GTP:Adenylate cyclase):(G alpha-olf:GTP) [plasma membrane], GTPase activity (active unit: GNAI1) (EC 3.6.5.-)
Where:
  (Gi alpha1:GDP:Adenylate cyclase):(G alpha-olf:GDP) = complex of G alpha-olf:GDP complex, G-protein alpha (i):GDP, Adenylate cyclase (Mg2+ cofactor)
  G-protein alpha (i):GDP = complex of GDP, G alpha (i)
References, PMID: 7937899
Leads to: step 4

Step 4. Dissociation of the Gi alpha:G olf complex
Reaction: (Gi alpha1:GDP:Adenylate cyclase):(G alpha-olf:GDP) → G alpha-olf:GDP complex + G-protein alpha (i):GDP + Adenylate cyclase (Mg2+ cofactor)
Takes place in: plasma membrane
References, PMID: 7937899

Members (11): E7FDV3, adcy1b, adcy2b, adcy5, adcy6a, adcy8, gnai1, gnai2b, gnai3, gnal, gnat1

Name of the pathway: Adenylate cyclase inhibitory pathway
Reactome R-DRE-170670; GO: adenylate cyclase-inhibiting G protein-coupled receptor signaling pathway (GO:0007193)

Parent pathway: G-protein mediated events; Activation of GABAB receptors

References, PMID: 14993377, 8327893